Regulon: LOC107416596 targets
Species: Ziziphus jujuba
Database: PlantRegMap
Product: transcription factor PIF4
Method: promoter motif matches that lie in conserved elements or pass the FunTFBS conservation filter

Targets with a functional binding site (FunTFBS) (30):
LOC107403625, LOC107404695, LOC107406003, LOC107406004, LOC107406915, LOC107406925, LOC107409453, LOC107410828, LOC107411193, LOC107411203, LOC107412007, LOC107413136, LOC107413217, LOC107413856, LOC107414403, LOC107419006, LOC107419991, LOC107421097, LOC107421307, LOC107423015, LOC107424509, LOC107426740, LOC107426952, LOC107428483, LOC107428950,
LOC107429437, LOC107430554, LOC107430630, LOC107432866, LOC107433967

Targets with a motif in a conserved element (306):
LOC107433746, TRNAC-ACA, LOC107412612, LOC107431775, LOC107432609, LOC107427323, LOC107423909, LOC107432940, LOC107411562, LOC107430869, LOC107424140, LOC107424756, LOC107413524, LOC107407365, LOC107418534, LOC107428373, LOC107433593, LOC107425819, LOC107416597, LOC107429138, LOC107407746, LOC107423993, LOC107433577, LOC107426454, LOC107422590,
LOC107405698, LOC107416248, LOC107417989, LOC107432301, LOC107407458, LOC107404624, LOC107405058, LOC107422963, LOC107431727, LOC107433930, LOC107433338, LOC107414387, LOC107405487, LOC107434250, LOC107412707, LOC107429448, LOC107403743, LOC107410845, LOC107424168, LOC107431507, LOC107405573, LOC107423775, LOC107424466, LOC107418798, LOC107416558,
LOC107434086, LOC107427772, LOC107403959, LOC107411967, LOC107411553, LOC107423199, LOC107416012, LOC107433605, LOC107427981, LOC107407876, LOC107407364, LOC107419698, LOC107419901, LOC107416813, LOC107403364, LOC107406509, LOC107426778, LOC107412374, LOC107421293, LOC107417450, LOC107427324, LOC107426319, LOC107424796, LOC107426584, LOC107414244,
TRNAH-GUG, LOC107412855, LOC107426617, LOC107426548, LOC107428478, LOC107414756, LOC107411013, LOC107431559, LOC107422232, LOC107433249, LOC107425025, LOC107434026, LOC107408013, LOC107405618, LOC107434608, LOC107423721, LOC107415910, LOC107424124, LOC107412780, LOC107417062, LOC107412947, LOC107425537, LOC107427192, LOC107424020, LOC107405062,
LOC107410266, LOC107416807, LOC107417800, LOC107411364, LOC107429368, LOC107414457, LOC107430094, LOC107423233, LOC107423325, LOC107425705, LOC107429033, LOC107413448, LOC107429770, LOC107424675, LOC107427583, LOC107405690, LOC107411011, LOC107426563, LOC107415050, LOC107411857, LOC107405250, LOC107409998, LOC107421684, LOC107413377, LOC107419941,
LOC107416963, LOC107424510, LOC107434450, LOC107428630, LOC107412752, LOC107414598, LOC107417366, LOC107434386, LOC107432017, LOC107431688, LOC107430006, LOC107433475, LOC107420781, LOC107422878, LOC107433269, LOC107426149, LOC107406026, LOC107419027, LOC107414757, LOC107403470, LOC107429914, LOC107431204, LOC107421201, LOC107420784, LOC107431746,
LOC107405613, LOC107417370, LOC107426339, LOC107424170, LOC107435566, LOC107430992, LOC107405398, LOC107433638, LOC107423166, LOC107422199, LOC107419360, LOC107432796, LOC107416596, LOC107425884, LOC107411783, LOC107415178, LOC107426796, LOC107430840, LOC107434277, LOC107417243, LOC107432788, LOC107408802, TRNAR-CCG, LOC107405849, LOC107413638,
LOC107433876, LOC107415380, LOC107434385, LOC107422836, LOC107432976, LOC107405905, LOC107412963, LOC107419004, LOC107424992, LOC107420807, LOC107420999, LOC107435098, LOC107404626, LOC107431821, LOC107432832, LOC107432392, LOC107423710, LOC107417565, LOC107420785, LOC107411166, LOC107413196, LOC107434956, LOC107417359, LOC107422617, LOC107434955,
LOC107406260, TRNAP-UGG, TRNAR-ACG, LOC107404717, LOC107403540, LOC107413687, LOC107427248, LOC107417353, LOC107404315, LOC107411481, LOC107418190, LOC107431119, LOC107426003, LOC107433692, LOC107414266, LOC107417809, LOC107403849, LOC107425382, LOC107425027, LOC107413024, LOC107423012, LOC107428003, LOC107412610, LOC107429933, LOC107429935,
LOC107430993, LOC107434937, LOC107428837, LOC107413346, LOC107418252, LOC107419218, TRNAQ-UUG, LOC107426267, LOC107425559, LOC107412857, LOC107429892, LOC107424110, LOC107411864, LOC107420715, LOC107432669, LOC107415973, LOC107431163, LOC107413112, LOC107415489, LOC107404842, LOC107420289, LOC107427357, LOC107407367, LOC107420693, LOC107423457,
LOC107416236, LOC107430259, LOC107420857, LOC107403801, LOC107421080, LOC107434077, LOC107414023, LOC107423141, LOC107413728, LOC107407180, LOC107434236, LOC107415394, LOC107432022, LOC107419936, LOC107434185, LOC107433847, LOC107429148, LOC107416040, LOC107421070, LOC107432128, LOC107419130, LOC107423584, LOC107419012, LOC107420761, LOC107425894,
LOC107426013, LOC107422361, LOC107426448, LOC107430937, LOC107426571, LOC107418971, LOC107419283, LOC107419280, LOC107413442, LOC107414024, LOC107411130, LOC107404222, LOC107428678, LOC107433002, LOC107431084, LOC107423464, LOC107434950, LOC107405759, LOC107403731, LOC107428146, LOC107418352, LOC107430812, LOC107432516, LOC107414567, LOC107416999,
LOC107429394, LOC107406907, LOC107430685, LOC107414045, LOC107427331, LOC107404304
